L-valine biosynthesis in Moraxella caprae

Class: Amino-acid biosynthesis. Proteins placed by automatic annotation (unreviewed entries).

Sub-pathway: L-valine from pyruvate
Step 1 of 4: acetolactate synthase (EC 2.2.1.6). Genes: ilvH (NCTC12877_02267, A0A378R1Q3), ilvI (NCTC12877_02268, A0A378R227)
  2 pyruvate + H(+) = (2S)-2-acetolactate + CO2 [RHEA:25249]
Step 2 of 4: ketol-acid reductoisomerase (NADP(+)) (EC 1.1.1.86); ketol-acid reductoisomerase [NAD(P)(+)] (EC 1.1.1.383). Genes: ilvC (NCTC12877_02263, A0A378R384)
  (2R)-2,3-dihydroxy-3-methylbutanoate + NADP(+) = (2S)-2-acetolactate + NADPH + H(+) [RHEA:22068]
  (2R,3R)-2,3-dihydroxy-3-methylpentanoate + NADP(+) = (S)-2-ethyl-2-hydroxy-3-oxobutanoate + NADPH + H(+) [RHEA:13493]
Step 3 of 4: dihydroxy-acid dehydratase (EC 4.2.1.9). Genes: ilvD (NCTC12877_02016, A0A378R2Y7)
  (2R,3R)-2,3-dihydroxy-3-methylpentanoate = (S)-3-methyl-2-oxopentanoate + H2O [RHEA:27694]
  (2R)-2,3-dihydroxy-3-methylbutanoate = 3-methyl-2-oxobutanoate + H2O [RHEA:24809]
Step 4 of 4: branched-chain-amino-acid transaminase (EC 2.6.1.42). Genes: ilvE (NCTC12877_01873, A0A378R0L8)
  L-valine + 2-oxoglutarate = 3-methyl-2-oxobutanoate + L-glutamate [RHEA:24813]
  L-isoleucine + 2-oxoglutarate = (S)-3-methyl-2-oxopentanoate + L-glutamate [RHEA:24801]
  L-leucine + 2-oxoglutarate = 4-methyl-2-oxopentanoate + L-glutamate [RHEA:18321]
